IMP biosynthesis via de novo pathway in Elaeis guineensis

Class: Purine metabolism. Proteins placed by automatic annotation (unreviewed entries).

Sub-pathway: 5-amino-1-(5-phospho-D-ribosyl)imidazole-4-carboxamide from 5-amino-1-(5-phospho-D-ribosyl)imidazole-4-carboxylate
Step 2 of 2: adenylosuccinate lyase (EC 4.3.2.2). Genes: LOC105044982 (A0A6I9R888)
  N(6)-(1,2-dicarboxyethyl)-AMP = fumarate + AMP [RHEA:16853]
  (2S)-2-[5-amino-1-(5-phospho-beta-D-ribosyl)imidazole-4-carboxamido]succinate = 5-amino-1-(5-phospho-beta-D-ribosyl)imidazole-4-carboxamide + fumarate [RHEA:23920]

Sub-pathway: N(1)-(5-phospho-D-ribosyl)glycinamide from 5-phospho-alpha-D-ribose 1-diphosphate
Step 1 of 2: amidophosphoribosyltransferase (EC 2.4.2.14). Genes: LOC105036591 (A0A6I9QJD9)
  5-phospho-beta-D-ribosylamine + L-glutamate + diphosphate = 5-phospho-alpha-D-ribose 1-diphosphate + L-glutamine + H2O [RHEA:14905]

Sub-pathway: N(2)-formyl-N(1)-(5-phospho-D-ribosyl)glycinamide from N(1)-(5-phospho-D-ribosyl)glycinamide (10-formyl THF route)
Step 1 of 1: phosphoribosylglycinamide formyltransferase 1 (EC 2.1.2.2). Genes: LOC105056327 (A0A6I9S403)
  N(1)-(5-phospho-beta-D-ribosyl)glycinamide + (6R)-10-formyltetrahydrofolate = N(2)-formyl-N(1)-(5-phospho-beta-D-ribosyl)glycinamide + (6S)-5,6,7,8-tetrahydrofolate + H(+) [RHEA:15053]

Not placed at a step:
Other members. Genes: LOC105040545 (A0A6I9QUP3)
